Leukotriene B4 biosynthesis in Xiphophorus maculatus

Class: Lipid metabolism. Proteins placed by automatic annotation (unreviewed entries).

Member: leukotriene-A4 hydrolase (EC 3.3.2.6). Genes: ENSXMAG00000002884.2 (M3ZL12)
  leukotriene A4 + H2O = leukotriene B4 [RHEA:22324]
